XMP biosynthesis via salvage pathway in Paenibacillus crassostreae

Class: Purine metabolism. Proteins placed by automatic annotation (unreviewed entries).

Sub-pathway: XMP from xanthine
Step 1 of 1: xanthine phosphoribosyltransferase (EC 2.4.2.22). Genes: xpt (PNBC_15925, A0A167BSE1), xpt (PNBC_06110, A0A167FW96)
  XMP + diphosphate = xanthine + 5-phospho-alpha-D-ribose 1-diphosphate [RHEA:10800]
